Isoprenoid biosynthesis in Cyclobacterium marinum DSM 745

Genome GCF_000222485.1 (Bacteroidota); 9 of 18 orthologous groups present.

- GlpA, Glycerol-3-phosphate dehydrogenase (COG0578; EC 1.1.5.3): CYCMA_RS11865 (WP_014020439.1, 520 aa)
  a quinone + sn-glycerol 3-phosphate = dihydroxyacetone phosphate + a quinol
- GpsA, Glycerol-3-phosphate dehydrogenase (COG0240; EC 1.1.1.94): CYCMA_RS13550 (WP_041935142.1, 353 aa)
  (1) sn-glycerol 3-phosphate + NAD(+) = dihydroxyacetone phosphate + NADH + H(+). (2) sn-glycerol 3-phosphate + NADP(+) = dihydroxyacetone phosphate + NADPH + H(+)
- Dxr, 1-deoxy-D-xylulose 5-phosphate reductoisomerase (COG0743; EC 1.1.1.267): CYCMA_RS04835 (WP_014019052.1, 387 aa)
  2-C-methyl-D-erythritol 4-phosphate + NADP(+) = 1-deoxy-D-xylulose 5-phosphate + NADPH + H(+)
- IspA, Geranylgeranyl pyrophosphate synthase (COG0142; EC 2.5.1.10): CYCMA_RS10605 (WP_014020190.1, 328 aa), CYCMA_RS13540 (WP_041935141.1, 324 aa)
  isopentenyl diphosphate + (2E)-geranyl diphosphate = (2E,6E)-farnesyl diphosphate + diphosphate
- IspD, 2-C-methyl-D-erythritol 4-phosphate cytidylyltransferase (COG1211; EC 2.7.7.60): CYCMA_RS04095 (WP_014018900.1, 233 aa)
  2-C-methyl-D-erythritol 4-phosphate + CTP + H(+) = 4-CDP-2-C-methyl-D-erythritol + diphosphate
- IspE, 4-diphosphocytidyl-2-C-methyl-D-erythritol 2-phosphate synthase (COG1947; EC 2.7.1.148): CYCMA_RS11715 (WP_014020409.1, 269 aa)
  4-CDP-2-C-methyl-D-erythritol + ATP = 4-CDP-2-C-methyl-D-erythritol 2-phosphate + ADP + H(+)
- IspF, 2-C-methyl-D-erythritol 2,4-cyclodiphosphate synthase (COG0245; EC 4.6.1.12): CYCMA_RS06665 (WP_014019418.1, 159 aa)
  4-CDP-2-C-methyl-D-erythritol 2-phosphate = 2-C-methyl-D-erythritol 2,4-cyclic diphosphate + CMP
- IspG, 4-hydroxy-3-methylbut-2-enyl diphosphate synthase IspG/GcpE (COG0821; EC 1.17.7.1;EC 1.17.7.3): CYCMA_RS11345 (WP_014020335.1, 663 aa)
  (2E)-4-hydroxy-3-methylbut-2-enyl diphosphate + 2 oxidized [2Fe-2S]-[ferredoxin] + H2O = 2-C-methyl-D-erythritol 2,4-cyclic diphosphate + 2 reduced [2Fe-2S]-[ferredoxin] + H(+); (2E)-4-hydroxy-3-methylbut-2-enyl diphosphate + oxidized [flavodoxin] + H2O + 2 H(+) = 2-C-methyl-D-erythritol 2,4-cyclic diphosphate + reduced [flavodoxin]
- IspH, 4-Hydroxy-3-methylbut-2-enyl diphosphate reductase IspH (COG0761; EC 1.17.7.4): CYCMA_RS06355 (WP_014019356.1, 281 aa), CYCMA_RS09845 (WP_014020040.1, 300 aa)
  (1) isopentenyl diphosphate + 2 oxidized [2Fe-2S]-[ferredoxin] + H2O = (2E)-4-hydroxy-3-methylbut-2-enyl diphosphate + 2 reduced [2Fe-2S]-[ferredoxin] + 2 H(+). (2) dimethylallyl diphosphate + 2 oxidized [2Fe-2S]-[ferredoxin] + H2O = (2E)-4-hydroxy-3-methylbut-2-enyl diphosphate + 2 reduced [2Fe-2S]-[ferredoxin] + 2 H(+)
Not found in this genome: DAK1 (COG2376), GldA (COG0371), PksG (COG3425), HMG1 (COG1257), ERG12 (COG1577), ERG8 (COG3890), MVD1 (COG3407), Idi (COG1443), LldD (COG1304)
